One subsystem of AGORA2 Campylobacter showae RM3277, a genome-scale metabolic model of Campylobacter showae RM3277, version 2.01: 12 reactions and 16 genes.

reaction | equation | compartment | EC | gene rule | PMID
aldehyde dehydrogenase (aminoacetaldehyde, nad[c]) | Aminoacetaldehyde + H2O + NAD+ <-> Glycine + 2 H+ + NADH | cytosol | 1.2.1.3 | CSHOW_RS00900 | -
Acetyl-CoA:carbon-dioxide ligase (ADP-forming) | Acetyl-CoA + Carboxybiotin-carboxyl-carrier protein -> Holocarboxylase (biotin covalent bound to Lys residue of apoC) + Malonyl-CoA | cytosol | 6.4.1.2 | CAMSH0001_RS03050 and CAMSH0001_RS06575 | -
acetate kinase | Acetate + ATP <-> Acetyl phosphate + ADP | cytosol | 2.7.2.1 | CAMSH0001_RS03995 or CSHOW_RS05035 | -
phosphotransacetylase | Acetyl-CoA + phosphate <-> Acetyl phosphate + CoA | cytosol | 2.3.1.8 | CAMSH0001_RS03990 or pta | -
(R)-Acetoin racemase | (R)-Acetoin <-> (S)-Acetoin | cytosol | - | CAMSH0001_RS00945 or rpe | -
(S)-alpha-hydroxyglutarate dehydrogenase | NAD+ + (S)-2-Hydroxyglutarate <-> 2-Oxoglutarate + H+ + NADH | cytosol | - | serA | -
alcohol dehydrogenase (butanol) | butanol + NAD+ <-> Butanal + H+ + NADH | cytosol | 1.1.1.- | CAMSH0001_RS09880 and unknown gene | -
Hydroxyacylglutathione Hydrolase | H2O + (R)-S-lactoylglutathionate(1-) -> Reduced glutathione + H+ + D-lactate | cytosol | 3.1.2.6 | CAMSH0001_RS10315 | -
Lactaldehyde Dehydrogenase | H2O + (S)-lactaldehyde + NAD+ -> 2 H+ + L-lactate + NADH | cytosol | 1.2.1.22 | CAMSH0001_RS08110 | -
Malic Enzyme (NADP) | L-malate + NADP+ -> CO2 + NADPH + Pyruvate | cytosol | 1.1.1.40 | CAMSH0001_RS07275 | -
2-aceto-2-hydroxybutanoate synthase | 2-Oxobutanoate + H+ + Pyruvate -> (S)-2-Aceto-2-hydroxybutanoate + CO2 | cytosol | 2.2.1.6 | CSHOW_RS05050 | -
Pyruvate-flavodoxin oxidoreductase (EC 1.2.7.-) | Acetyl-CoA + CO2 + Reduced ferredoxin <-> CoA + Oxidized ferredoxin + H+ + Pyruvate | cytosol | 1.2.7.1 | CAMSH0001_RS07745 | -

Genes: CSHOW_RS00900, CAMSH0001_RS03050, CAMSH0001_RS06575, CSHOW_RS05050, CAMSH0001_RS03995, CSHOW_RS05035, CAMSH0001_RS00945, rpe, serA, CAMSH0001_RS09880, CAMSH0001_RS10315, CAMSH0001_RS08110, CAMSH0001_RS07275, CAMSH0001_RS07745, CAMSH0001_RS03990, pta

Subsystem: Pyruvate metabolism